A KEGG organism pathway
Organism: Oratosquilla oratoria (Japanese mantis shrimp) (Eukaryotes > Animals > other Arthropods > Crustaceans)
Derived from the reference map by orthology, which does not show that the pathway is active here.
Only part of this genome's gene assignments is listed here.

Reactions:
- Lactosylceramide => Globotriaosylceramide. UDP-D-galactose + Lactosylceramide <=> UDP + Globotriaosylceramide (R05960, EC 2.4.1.228). Catalysed by lactosylceramide 4-alpha-galactosyltransferase: 143031654, 143031834, 143039862.
- Globoside => Globotriaosylceramide. H2O + Globoside <=> N-Acetyl-D-galactosamine + Globotriaosylceramide (R05963, EC 3.2.1.52). Catalysed by hexosaminidase: 143021499, Hexo1 (143023992), 143034027, 143036401, 143036402.
- Galactosylgloboside => Globo-H. GDP-L-fucose + Galactosylgloboside <=> GDP + Globo-H (R05968, EC 2.4.1.69). Catalysed by galactoside 2-L-fucosyltransferase 1/2: 143025645, 143039455.
- Forssman antigen => Globoside. H2O + Forssman antigen <=> N-Acetyl-D-galactosamine + Globoside (R05966, EC 3.2.1.49). Catalysed by alpha-N-acetylgalactosaminidase: 143040267.
- Globoside => IV4-alpha-Gal-Gb4Cer. UDP-D-galactose + Globoside <=> UDP + IV4-alpha-Gal-Gb4Cer (R11376, EC 2.4.1.228). Catalysed by lactosylceramide 4-alpha-galactosyltransferase: 143031654, 143031834, 143039862.
- NORint => NOR2 antigen. UDP-D-galactose + NORint <=> UDP + NOR2 antigen (R11377, EC 2.4.1.228). Catalysed by lactosylceramide 4-alpha-galactosyltransferase: 143031654, 143031834, 143039862.

The pathway described above: Glycosphingolipid biosynthesis - globo and isoglobo series - Oratosquilla oratoria (Japanese mantis shrimp)
KEGG pathway oot00603
Class: Metabolism > Glycan biosynthesis and metabolism
